A KEGG organism pathway
Organism: Bythopirellula goksoeyrii (Prokaryotes > Bacteria > Planctomycetota > Bythopirellula)
Genes are placed on KEGG's reference pathway by orthology. The organism may not use every step.

Reactions
- L-Glutamate => L-Glutamyl 5-phosphate. ATP + L-Glutamate <=> ADP + L-Glutamyl 5-phosphate (R00239, EC 2.7.2.11). Catalysed by glutamate 5-kinase: proB (Pr1d_01780).
- L-Glutamyl 5-phosphate => L-Glutamate 5-semialdehyde. L-Glutamate 5-semialdehyde + Orthophosphate + NADP+ <=> L-Glutamyl 5-phosphate + NADPH + H+ (R03313, EC 1.2.1.41). Catalysed by glutamate-5-semialdehyde dehydrogenase: proA (Pr1d_15550).
- OA-6129 A => OA-6129 B2. OA-6129 A + 2-Oxoglutarate + Oxygen <=> OA-6129 B2 + Succinate + CO2 (R10735, EC 1.14.20.-). Catalysed by 2-oxoglutarate-dependent dioxygenase: ptlH_2 (Pr1d_47440).
- 8-Dehydroxythienamycin => Thienamycin. 8-Dehydroxythienamycin + 2-Oxoglutarate + Oxygen <=> Thienamycin + Succinate + CO2 (R13553, EC 1.14.20.-). Catalysed by 2-oxoglutarate-dependent dioxygenase: ptlH_2.

The pathway described above: Carbapenem biosynthesis - Bythopirellula goksoeyrii
KEGG pathway bgok00332
Class: Metabolism > Biosynthesis of other secondary metabolites
